Protein modification > phosphorylation (part 2 of 2)
Oryza sativa ssp. japonica, MapMan bin assignment (PLAZA 5.0)

Identifier: 18.4
Parent bin: Protein modification
Child terms with annotated genes: Protein modification > phosphorylation > TKL protein kinase superfamily (682); Protein modification > phosphorylation > protein kinase (CDC7) (1); Protein modification > phosphorylation > bifunctional protein kinase and mRNA endoribonuclease (IRE) (1); Protein modification > phosphorylation > protein kinase (NAK) (4); Protein modification > phosphorylation > protein kinase (NEK) (5); Protein modification > phosphorylation > protein kinase (SCY1) (1); Protein modification > phosphorylation > protein kinase (TTK) (1); Protein modification > phosphorylation > protein kinase (ULK) (4); Protein modification > phosphorylation > protein kinase (VPS15) (1); Protein modification > phosphorylation > protein kinase (WEE) (1); Protein modification > phosphorylation > STE protein kinase superfamily (45); Protein modification > phosphorylation > protein kinase (TLK) (1); Protein modification > phosphorylation > atypical protein kinase (RIO) (2); Protein modification > phosphorylation > atypical protein kinase (ABC1) (15); Protein modification > phosphorylation > bifunctional cGMP-dependent protein kinase and phosphatase (PKG) (1); Protein modification > phosphorylation > protein tyrosine phosphatase (PTP) superfamily (8); Protein modification > phosphorylation > protein serine/threonine phosphatase superfamily (93); Protein modification > phosphorylation > protein aspartate phosphatase superfamily (17); Protein modification > phosphorylation > protein dual-specifity phosphatase families (8); Protein modification > phosphorylation > CMGC protein kinase superfamily (56); Protein modification > phosphorylation > CK protein kinase superfamily (13); Protein modification > phosphorylation > CAMK protein kinase superfamily (84); Protein modification > phosphorylation > AGC protein kinase superfamily (30); Protein modification > phosphorylation > protein kinase (Aurora) (2); Protein modification > phosphorylation > protein kinase (BUB) (1)

Protein modification > phosphorylation > protein serine/threonine phosphatase superfamily, continued:
- LOC4328734 (serine/threonine-protein phosphatase PP2A-3 catalytic subunit-like)
- LOC4328768 (probable protein phosphatase 2C 12)
- LOC4328769 (serine/threonine protein phosphatase 2A 55 kDa regulatory subunit B)
- LOC4328913 (probable protein phosphatase 2C member 13, mitochondrial)
- LOC4329347 (probable protein phosphatase 2C 14)
- LOC4329716 (probable protein phosphatase 2C 15)
- LOC4330350 (probable protein phosphatase 2C 25)
- LOC4330377 (probable protein phosphatase 2C 26)
- LOC4331028 (probable protein phosphatase 2C 27)
- LOC4331166 (serine/threonine-protein phosphatase PP1)
- LOC4331548 (probable protein phosphatase 2C 28)
- LOC4331747 (serine/threonine-protein phosphatase PP2A-4 catalytic subunit-like)
- LOC4332004 (probable protein phosphatase 2C 29)
- LOC4332374 (probable protein phosphatase 2C 30)
- LOC4332406 (probable protein phosphatase 2C 31)
- LOC4332509 (probable protein phosphatase 2C 32)
- LOC4332577 (probable protein phosphatase 2C 33)
- LOC4332941 (protein phosphatase 2C 32)
- LOC4334191 (probable protein phosphatase 2C 34)
- LOC4334494 (serine/threonine-protein phosphatase PP2A-2 catalytic subunit-like)
- LOC4334600 (protein phosphatase 2C 35-like)
- LOC4334678 (Probable protein phosphatase 2C 36)
- LOC4334757 (serine/threonine protein phosphatase 2A 57 kDa regulatory subunit B')
- LOC4335989 (probable protein phosphatase 2C 40)
- LOC4336006 (probable protein phosphatase 2C 41)
- LOC4336207 (serine/threonine protein phosphatase 2A 57 kDa regulatory subunit B')
- LOC4336940 (probable protein phosphatase 2C 44)
- LOC4337276 (probable protein phosphatase 2C 45)
- LOC4337723 (probable protein phosphatase 2C 47)
- LOC4337785 (serine/threonine-protein phosphatase BSL1 homolog)
- LOC4337821 (probable serine/threonine-protein phosphatase 2A regulatory subunit B'' subunit TON2)
- LOC4337970 (serine/threonine protein phosphatase 2A 57 kDa regulatory subunit B')
- LOC4338070 (serine/threonine-protein phosphatase 5)
- LOC4338531 (probable protein phosphatase 2C 48)
- LOC4339454 (protein phosphatase 2C 50)
- LOC4339558 (serine/threonine protein phosphatase 2A 57 kDa regulatory subunit B')
- LOC4339671 (protein phosphatase 2C 51-like)
- LOC4339763 (probable protein phosphatase 2C 52)
- LOC4340228 (serine/threonine-protein phosphatase PP1)
- LOC4340303 (probable protein phosphatase 2C 54)
- LOC4340824 (uncharacterized LOC4340824)
- LOC4341187 (probable protein phosphatase 2C 55)
- LOC4341188 (probable protein phosphatase 2C 56)
- LOC4341313 (serine/threonine protein phosphatase 2A 55 kDa regulatory subunit B)
- LOC4341364 (serine/threonine-protein phosphatase PP2A-1 catalytic subunit-like)
- LOC4341433 (probable protein phosphatase 2C 57)
- LOC4341693 (probable protein phosphatase 2C 58)
- LOC4341949 (probable protein phosphatase 2C 59)
- LOC4342084 (probable protein phosphatase 2C 60)
- LOC4342246 (probable protein phosphatase 2C 61)
- LOC4342912 (serine/threonine protein phosphatase 2A 57 kDa regulatory subunit B')
- LOC4343331 (probable protein phosphatase 2C 62)
- LOC4343629 (probable protein phosphatase 2C 64)
- LOC4344366 (probable protein phosphatase 2C 33)
- LOC4344549 (serine/threonine protein phosphatase 2A 57 kDa regulatory subunit B')
- LOC4345748 (serine/threonine-protein phosphatase PP1-like)
- LOC4345947 (probable protein phosphatase 2C 66)
- LOC4346507 (serine/threonine-protein phosphatase 2A 65 kDa regulatory subunit A)
- LOC4346619 (serine/threonine-protein phosphatase PP-X isozyme 2)
- LOC4347278 (probable protein phosphatase 2C 69)
- LOC4347742 (serine/threonine protein phosphatase 2A 57 kDa regulatory subunit B')
- LOC4347831 (probable protein phosphatase 2C 70)
- LOC4348542 (shewanella-like protein phosphatase 1)
- LOC4348601 (serine/threonine-protein phosphatase PP2A-4 catalytic subunit-like)
- LOC4348893 (probable serine/threonine protein phosphatase 2A regulatory subunit B''delta)
- LOC4349275 (probable protein phosphatase 2C 72)
- LOC4349568 (probable protein phosphatase 2C 73)
- LOC4350234 (shewanella-like protein phosphatase 2)
- LOC4350799 (putative protein phosphatase 2C 76)
- LOC4351280 (probable protein phosphatase 2C 73)
- LOC4352638 (probable protein phosphatase 2C 78)
- LOC4352808 (serine/threonine-protein phosphatase BSL2 homolog)
- LOC9268201 (probable protein phosphatase 2C 75)
- LOC9270873 (serine/threonine protein phosphatase 2A 55 kDa regulatory subunit B)
- OSJNBb0070O09.3
- OsPP2C38
- OsPP2C39
- PP2C53 (protein phosphatase 2C 53-like)
- PP2C68 (probable protein phosphatase 2C 68)

Protein modification > phosphorylation > protein aspartate phosphatase superfamily (17):
- LOC4334153 (uncharacterized LOC4334153)
- LOC4334791 (uncharacterized LOC4334791)
- LOC107275373 (RNA polymerase II C-terminal domain phosphatase-like 5)
- LOC4339886 (eyes absent homolog)
- LOC107277120 (flocculation protein FLO11)
- LOC4324776 (ubiquitin-like domain-containing CTD phosphatase)
- LOC4327404 (uncharacterized LOC4327404)
- LOC4330100 (RNA polymerase II C-terminal domain phosphatase-like 1)
- LOC4338679 (RNA polymerase II C-terminal domain phosphatase-like 4)
- LOC4324753 (RNA polymerase II C-terminal domain phosphatase-like 2)
- LOC9267917 (uncharacterized LOC9267917)
- LOC4339051 (uncharacterized LOC4339051)
- LOC4326666 (uncharacterized LOC4326666)
- LOC4339299 (mitochondrial import inner membrane translocase subunit TIM50)
- LOC4338072 (uncharacterized LOC4338072)
- LOC4350606 (RNA polymerase II C-terminal domain phosphatase-like 3)
- LOC4327028 (mitochondrial import inner membrane translocase subunit TIM50)

Protein modification > phosphorylation > protein dual-specifity phosphatase families (8):
LOC4351431, LOC4326496, LOC4349715, LOC4327772, LOC4340847, LOC4337619, LOC4330549, LOC4325232

Protein modification > phosphorylation > CMGC protein kinase superfamily (56):
- GSK4 (shaggy-related protein kinase GSK4-like)
- LOC107278170 (probable serine/threonine-protein kinase At1g54610)
- LOC112936008 (homologous-pairing protein 2 homolog)
- LOC4325385 (ribosomal RNA-processing protein 12)
- LOC4325730 (probable serine/threonine-protein kinase At1g54610)
- LOC4326374 (serine/threonine-protein kinase AFC3)
- LOC4326567 (mitogen-activated protein kinase 16-like)
- LOC4326668 (mitogen-activated protein kinase 10-like)
- LOC4326720 (shaggy-related protein kinase alpha)
- LOC4326853 (mitogen-activated protein kinase 8-like)
- LOC4327089 (shaggy-related protein kinase GSK1-like)
- LOC4327108 (shaggy-related protein kinase alpha)
- LOC4327402 (uncharacterized LOC4327402)
- LOC4328135 (cyclin-dependent kinase A-2-like)
- LOC4328297 (mitogen-activated protein kinase 3-like)
- LOC4328830 (shaggy-related protein kinase GSK4-like)
- LOC4329683 (probable serine/threonine-protein kinase At1g54610)
- LOC4329899 (cyclin-dependent kinase G-1-like)
- LOC4330444 (dual specificity protein kinase YAK1 homolog)
- LOC4332003 (casein kinase II subunit alpha-2-like)
- LOC4332475 (mitogen-activated protein kinase 5-like)
- LOC4333928 (uncharacterized LOC4333928)
- LOC4334107 (uncharacterized LOC4334107)
- LOC4334206 (casein kinase II subunit alpha-2-like)
- LOC4334738 (shaggy-related protein kinase delta)
- LOC4334774 (cyclin-dependent kinase F-3-like)
- LOC4336224 (cyclin-dependent kinase G-2-like)
- LOC4336893 (dual specificity protein kinase YAK1 homolog)
- LOC4337722 (shaggy-related protein kinase alpha)
- LOC4338079 (shaggy-related protein kinase GSK2-like)
- LOC4338674 (cyclin-dependent kinase C-1-like)
- LOC4339052 (DYRK-family kinase pom1)
- LOC4339115 (serine/threonine-protein kinase STN8, chloroplastic)
- LOC4339633 (mitogen-activated protein kinase 7-like)
- LOC4339697 (mitogen-activated protein kinase 17-like)
- LOC4340170 (mitogen-activated protein kinase 1-like)
- LOC4340934 (cyclin-dependent kinase F-1-like)
- LOC4341010 (mitogen-activated protein kinase 11-like)
- LOC4341956 (mitogen-activated protein kinase 4-like)
- LOC4342017 (mitogen-activated protein kinase 12-like)
- LOC4342248 (casein kinase II subunit alpha-2-like)
- LOC4343205 (uncharacterized LOC4343205)
- LOC4343287 (putative casein kinase II subunit beta-4)
- LOC4343794 (protein IMPAIRED IN BABA-INDUCED STERILITY 1)
- LOC4344698 (mitogen-activated protein kinase 2)
- LOC4346016 (cyclin-dependent kinase B2-1-like)
- LOC4347794 (protein kinase dsk1)
- LOC4349147 (shaggy-related protein kinase alpha)
- LOC4349225 (mitogen-activated protein kinase 6-like)
- LOC4349414 (putative casein kinase II subunit beta-4)
- LOC4349519 (cyclin-dependent kinase E-1-like)
- LOC4350264 (mitogen-activated protein kinase 15-like)
- LOC4352620 (probable serine/threonine-protein kinase At1g54610)
- LOC4352925 (uncharacterized LOC4352925)
- LOC9269568 (cyclin-dependent kinase B1-1-like)
- Orysa

Protein modification > phosphorylation > CK protein kinase superfamily (13):
- LOC4324710 (casein kinase 1-like protein HD16)
- LOC4326170 (casein kinase 1-like protein HD16)
- LOC4326345 (uncharacterized LOC4326345)
- LOC4327338 (casein kinase 1-like protein HD16)
- LOC4329020 (casein kinase 1-like protein 3)
- LOC4330018 (casein kinase 1-like)
- LOC4331096 (casein kinase 1-like protein 10)
- LOC4334396 (casein kinase 1-like protein HD16)
- LOC4336396 (casein kinase 1-like)
- LOC4338058 (casein kinase 1-like protein HD16)
- LOC4339803 (casein kinase 1-like protein 2)
- LOC4342515 (casein kinase 1-like protein HD16)
- LOC4348890 (uncharacterized LOC4348890)

Protein modification > phosphorylation > CAMK protein kinase superfamily (84):
- LOC4331257 (calcium-dependent protein kinase 6-like)
- LOC4333884 (serine/threonine-protein kinase GRIK1)
- LOC4334519 (calcium-dependent protein kinase 8-like)
- LOC4332786 (CBL-interacting protein kinase 10-like)
- LOC4345873 (serine/threonine protein kinase OSK4-like)
- LOC4331474 (CBL-interacting protein kinase 9)
- CPK7 (calcium-dependent protein kinase 7-like)
- LOC4343002 (calcium-dependent protein kinase 18-like)
- LOC4344036 (CBL-interacting protein kinase 21-like)
- LOC4325613 (CBL-interacting protein kinase 12-like)
- LOC4327092 (putative CBL-interacting protein kinase 13)
- CPK13 (calcium-dependent protein kinase 13-like)
- LOC4339751 (calcium-dependent protein kinase 15-like)
- LOC107277347 (CBL-interacting protein kinase 28)
- LOC4332495 (serine/threonine protein kinase OSK3-like)
- LOC4330031 (phosphoenolpyruvate carboxylase kinase 2)
- LOC4351307 (CBL-interacting protein kinase 14-like)
- CPK19 (calcium-dependent protein kinase 19-like)
- LOC4352660 (serine/threonine-protein kinase SAPK9-like)
- CDPK10
- LOC4328155 (calcium-dependent protein kinase 4-like)
- LOC4326638 (calcium-dependent protein kinase 1-like)
- LOC4342456 (calcium-dependent protein kinase 17-like)
- LOC4346187 (calcium-dependent protein kinase 21-like)
- LOC4349091 (CDPK-related kinase 3)
- LOC4325161 (CBL-interacting protein kinase 1-like)
- LOC4328383 (CBL-interacting protein kinase 26-like)
- LOC4347564 (calcium-dependent protein kinase 22-like)
- LOC4328489 (CBL-interacting serine/threonine-protein kinase 21)
- LOC4339160 (Calcium and calcium/calmodulin-dependent serine/threonine-protein kinase)
- LOC4341477 (CBL-interacting protein kinase 24-like)
- CPK23 (calcium-dependent protein kinase 23-like)
- LOC4334839 (sucrose nonfermenting 4-like protein)
- LOC4327751 (SNF1-related protein kinase regulatory subunit gamma-1)
- LOC4330351 (calcium-dependent protein kinase 5-like)
- LOC4334218 (serine/threonine-protein kinase SAPK8-like)
- CIPK23
- LOC4346871 (SNF1-related protein kinase regulatory subunit beta-3)
- LOC107276318 (calcium-dependent protein kinase 27-like)
- LOC4337502 (serine/threonine-protein kinase SAPK5-like)
- LOC4324934 (serine/threonine-protein kinase SAPK4-like)
- LOC4351620 (calcium-dependent protein kinase 28-like)
- LOC4337736 (CBL-interacting protein kinase 17-like)
- LOC4326419 (CBL-interacting protein kinase 8-like)
- LOC4335640 (SNF1-related protein kinase regulatory subunit gamma-1)
- LOC4344342 (CBL-interacting protein kinase 3)
- CPK24 (calcium-dependent protein kinase 24-like)
- LOC4333017 (serine/threonine-protein kinase SAPK1-like)
- LOC9266580 (calcium-dependent protein kinase 26-like)
- LOC4325611 (CBL-interacting protein kinase 30-like)
- LOC4347071 (CBL-interacting protein kinase 16-like)
- LOC4339173 (SNF1-related protein kinase regulatory subunit beta-1)
- LOC4344345 (SNF1-related protein kinase regulatory subunit beta-1)
- LOC4347317 (serine/threonine-protein kinase PEPKR2)
- LOC4335877 (serine/threonine-protein kinase SAPK7-like)
- LOC4344287 (CBL-interacting protein kinase 2-like)
- LOC4331076 (phosphoenolpyruvate carboxylase kinase 2)
- LOC4333435 (serine/threonine-protein kinase SAPK10-like)
- LOC4327560 (calcium-dependent protein kinase 2-like)
- LOC4339410 (serine/threonine protein kinase OSK1-like)
- LOC4347072 (putative CBL-interacting protein kinase 27)
- LOC107275263 (CBL-interacting protein kinase 11-like)
- LOC4349698 (CBL-interacting protein kinase 33-like)
- LOC4349411 (serine/threonine-protein kinase SAPK3)
- LOC4338083 (CBL-interacting protein kinase 20-like)
- LOC4332663 (SNF1-related protein kinase regulatory subunit beta-1)
- LOC4334371 (calcium-dependent protein kinase 11-like)
- LOC4343644 (calcium-dependent protein kinase 20-like)
- LOC4343944 (serine/threonine-protein kinase SAPK2-like)
- LOC4327438 (calcium-dependent protein kinase 3-like)
- LOC4342059 (CDPK-related kinase 3)
- LOC112936018 (calcium-dependent protein kinase 16-like)
- LOC4336653 (calcium-dependent protein kinase 12-like)
- LOC4349714 (calcium-dependent protein kinase 25-like)
- LOC4339306 (CBL-interacting protein kinase 19-like)
- LOC4342639 (serine/threonine protein kinase OSK4)
- LOC4333767 (calcium-dependent protein kinase 9-like)
- LOC4349594 (CBL-interacting protein kinase 15-like)
- LOC4352234 (calcium-dependent protein kinase 27-like)
- LOC4338445 (CBL-interacting protein kinase 18-like)
- LOC4329630 (serine/threonine-protein kinase SAPK6-like)
- LOC4326596 (SNF1-related protein kinase regulatory subunit gamma-1)
- LOC4327093 (CBL-interacting protein kinase 5-like)
- LOC4351419 (CBL-interacting protein kinase 32-like)

Protein modification > phosphorylation > AGC protein kinase superfamily (30):
LOC4324289, LOC4324953, LOC4325661, LOC4327129, LOC4330185, LOC4330580, LOC4332276, LOC4333549, LOC4333889, LOC4335426, LOC4336231, LOC4336568, LOC4338179, LOC4339288, LOC4340792, LOC4344299, LOC4345907, LOC4346539, LOC4347373, LOC4347424, LOC4349393, LOC4349531, LOC4351240, LOC4352216, LOC4352785,
LOC4352821, LOC9269887, LOC9271850, Os03g0334000, Os10g0476100

Protein modification > phosphorylation > protein kinase (Aurora) (2):
LOC4327302, LOC4334220

Protein modification > phosphorylation > protein kinase (BUB) (1):
- LOC4343342 (mitotic checkpoint serine/threonine-protein kinase BUB1)
